Ligand: K4CXL8
Organism: Solanum lycopersicum

Receptors in cell-cell communication lists:
K4B3K8: listed by PlantPhoneDB; from orthologs
K4B7X9: listed by PlantPhoneDB; from orthologs
K4BL73: listed by PlantPhoneDB; from orthologs
K4D103: listed by PlantPhoneDB; from orthologs
K4DAZ7: listed by PlantPhoneDB; from orthologs
MRLK1: listed by PlantPhoneDB; from orthologs
MRLK3: listed by PlantPhoneDB; from orthologs
MRLK4: listed by PlantPhoneDB; from orthologs